Phosphatidylglycerol biosynthesis in Spizaetus tyrannus

Class: Phospholipid metabolism. Proteins placed by automatic annotation (unreviewed entries).

Sub-pathway: phosphatidylglycerol from CDP-diacylglycerol
Step 1 of 2: CDP-diacylglycerol--glycerol-3-phosphate 1-phosphatidyltransferase (EC 2.7.8.5). Genes: Pgs1 (SPITYR_R09576, A0A7L0C7U3)
  a CDP-1,2-diacyl-sn-glycerol + sn-glycerol 3-phosphate = a 1,2-diacyl-sn-glycero-3-phospho-(1'-sn-glycero-3'-phosphate) + CMP + H(+) [RHEA:12593]
